Organism: Flagellimonas CMM7, genome GCF_021390195.1 (Bacteroidota); 11 of 21 orthologous groups of one pathway present.

- SUI1, Translation initiation factor 1 (eIF-1/SUI1) (COG0023): LV704_RS17625 (WP_163422400.1, 109 aa)
- TufA, Translation elongation factor EF-Tu, a GTPase (COG0050): LV704_RS03065 (WP_163421795.1, 395 aa)
- Pth, Peptidyl-tRNA hydrolase (COG0193; EC 3.1.1.29): LV704_RS06615 (WP_233782163.1, 209 aa)
- PrfA, Protein chain release factor RF1 (COG0216): LV704_RS14240 (WP_163422951.1, 358 aa)
- Efp, Translation elongation factor P (EF-P)/translation initiation factor 5A (eIF-5A) (COG0231): LV704_RS18680 (WP_163422167.1, 188 aa)
- Tsf, Translation elongation factor EF-Ts (COG0264): LV704_RS05145 (WP_163421413.1, 321 aa)
- InfC, Translation initiation factor IF-3 (COG0290): LV704_RS01790 (WP_255695679.1, 183 aa)
- FusA, Translation elongation factor EF-G, a GTPase (COG0480): LV704_RS12590 (WP_163423579.1, 710 aa)
- InfB, Translation initiation factor IF-2, a GTPase (COG0532): LV704_RS05025 (WP_163421435.1, 924 aa)
- PrfB, Protein chain release factor PrfB (COG1186): LV704_RS09310 (WP_163420646.1, 134 aa), LV704_RS19125 (WP_163422083.1, 364 aa)
- PrfC, Peptide chain release factor RF-3 (COG4108): LV704_RS03005 (WP_163421805.1, 529 aa)
Not found in this genome: InfA (COG0361), SUI2 (COG1093), GCD2 (COG1184), eRF1 (COG1503), GCD7 (COG1601), TIF6 (COG1976), EFB1 (COG2092), SelB (COG3276), TEF1 (COG5256), GCD11 (COG5257)

Pathway or system: Translation factors.
